Menaquinone biosynthesis in Paramagnetospirillum magnetotacticum MS-1

Class: Quinol/quinone metabolism. Proteins placed by automatic annotation (unreviewed entries).

Sub-pathway: menaquinol from 1,4-dihydroxy-2-naphthoate
Step 1 of 2: 1,4-dihydroxy-2-naphthoate polyprenyltransferase (EC 2.5.1.74). Genes: menA (CCC_02875, A0A0C2V4V6)
  an all-trans-polyprenyl diphosphate + 1,4-dihydroxy-2-naphthoate + H(+) = a 2-demethylmenaquinol + CO2 + diphosphate [RHEA:26478]
Step 2 of 2: demethylmenaquinone methyltransferase (EC 2.1.1.163); 2-methoxy-6-polyprenyl-1,4-benzoquinol methylase (EC 2.1.1.201). Genes: ubiE (CCC_00320, A0A0C2YBY2), ubiE (CCC_02874, A0A0C2YZP6)
  a 2-demethylmenaquinol + S-adenosyl-L-methionine = a menaquinol + S-adenosyl-L-homocysteine + H(+) [RHEA:42640]
  a 2-methoxy-6-(all-trans-polyprenyl)benzene-1,4-diol + S-adenosyl-L-methionine = a 5-methoxy-2-methyl-3-(all-trans-polyprenyl)benzene-1,4-diol + S-adenosyl-L-homocysteine + H(+) [RHEA:28286]

Not placed at a step:
Other members. Genes: CCC_01089 (A0A0C2YSB2)
